A KEGG organism pathway
Organism: Mergibacter septicus (Prokaryotes > Bacteria > other Gammaproteobacteria > Mergibacter)
The steps and any description are KEGG's general ones. This genome's genes are matched to them by orthology.
Only part of this genome's gene assignments is listed here.

Reaction sequence 1
1) L-Glutamate => L-Glutamyl 5-phosphate. ATP + L-Glutamate <=> ADP + L-Glutamyl 5-phosphate (R00239, EC 2.7.2.11). Catalysed by glutamate 5-kinase: CEP49_04105.
2) L-Glutamyl 5-phosphate => L-Glutamate 5-semialdehyde. L-Glutamate 5-semialdehyde + Orthophosphate + NADP+ <=> L-Glutamyl 5-phosphate + NADPH + H+ (R03313, EC 1.2.1.41). Catalysed by glutamate-5-semialdehyde dehydrogenase: proA (CEP49_04110).
3) L-Glutamate 5-semialdehyde <=> (S)-1-Pyrroline-5-carboxylate. L-Glutamate 5-semialdehyde <=> (S)-1-Pyrroline-5-carboxylate + H2O (R03314). Non-enzymatic.
4) (S)-1-Pyrroline-5-carboxylate <=> L-Proline. L-Proline + NADP+ <=> (S)-1-Pyrroline-5-carboxylate + NADPH + H+ (R01251, EC 1.5.1.2). Catalysed by pyrroline-5-carboxylate reductase: CEP49_06030.

Reaction sequence 2
1) L-Proline => (S)-1-Pyrroline-5-carboxylate. L-Proline + Quinone <=> (S)-1-Pyrroline-5-carboxylate + Hydroquinone (R01253, EC 1.5.5.2). Catalysed by RHH-type transcriptional regulator, proline utilization regulon repressor / proline dehydrogenase / delta 1-pyrroline-5-carboxylate dehydrogenase: CEP49_07405.
2) (S)-1-Pyrroline-5-carboxylate <=> L-Glutamate 5-semialdehyde. L-Glutamate 5-semialdehyde <=> (S)-1-Pyrroline-5-carboxylate + H2O (R03314). Non-enzymatic.
3) L-Glutamate 5-semialdehyde => L-Glutamate. L-Glutamate 5-semialdehyde + NADP+ + H2O <=> L-Glutamate + NADPH + H+ (R13148, EC 1.2.1.88). Catalysed by RHH-type transcriptional regulator, proline utilization regulon repressor / proline dehydrogenase / delta 1-pyrroline-5-carboxylate dehydrogenase: CEP49_07405.

Reaction sequence 3 (genes listed for only part of it)
1) L-Arginine => Agmatine. L-Arginine <=> Agmatine + CO2 (R00566, EC 4.1.1.19). Catalysed by arginine decarboxylase: CEP49_04810.
2) Agmatine => Putrescine. Agmatine + H2O <=> Putrescine + Urea (R01157, EC 3.5.3.11). Catalysed by agmatinase: speB (CEP49_04805).
3) New starting compound: S-Adenosyl-L-methionine => S-Adenosylmethioninamine. Reaction R00178.
4) S-Adenosylmethioninamine + Putrescine => Spermidine. Reaction R01920.

Further reactions
  (S)-1-Pyrroline-5-carboxylate <=> L-Proline. L-Proline + NAD+ <=> (S)-1-Pyrroline-5-carboxylate + NADH + H+ (R01248, EC 1.5.1.2). Catalysed by pyrroline-5-carboxylate reductase: CEP49_06030.
  Carboxyspermidine => Spermidine. Carboxyspermidine <=> Spermidine + CO2 (R09081, EC 4.1.1.96). Catalysed by carboxynorspermidine decarboxylase: nspC (CEP49_04765).
  L-Glutamate 5-semialdehyde => L-Glutamate. L-Glutamate 5-semialdehyde + NAD+ + H2O <=> L-Glutamate + NADH + H+ (R00245, EC 1.2.1.88). Catalysed by RHH-type transcriptional regulator, proline utilization regulon repressor / proline dehydrogenase / delta 1-pyrroline-5-carboxylate dehydrogenase: CEP49_07405.
  (S)-1-Pyrroline-5-carboxylate => L-Glutamate. (S)-1-Pyrroline-5-carboxylate + NAD+ + 2 H2O <=> L-Glutamate + NADH + H+ (R00707, EC 1.2.1.88). Catalysed by RHH-type transcriptional regulator, proline utilization regulon repressor / proline dehydrogenase / delta 1-pyrroline-5-carboxylate dehydrogenase: CEP49_07405.
  L-1-Pyrroline-3-hydroxy-5-carboxylate => Hydroxyproline. Hydroxyproline + NAD+ <=> L-1-Pyrroline-3-hydroxy-5-carboxylate + NADH + H+ (R03291, EC 1.5.1.2). Catalysed by pyrroline-5-carboxylate reductase: CEP49_06030.
  L-1-Pyrroline-3-hydroxy-5-carboxylate => Hydroxyproline. Hydroxyproline + NADP+ <=> L-1-Pyrroline-3-hydroxy-5-carboxylate + NADPH + H+ (R03293, EC 1.5.1.2). Catalysed by pyrroline-5-carboxylate reductase: CEP49_06030.
  L-4-Hydroxyglutamate semialdehyde => L-erythro-4-Hydroxyglutamate. L-erythro-4-Hydroxyglutamate + NADH + H+ <=> L-4-Hydroxyglutamate semialdehyde + NAD+ + H2O (R05051, EC 1.2.1.88). Catalysed by RHH-type transcriptional regulator, proline utilization regulon repressor / proline dehydrogenase / delta 1-pyrroline-5-carboxylate dehydrogenase: CEP49_07405.
  L-erythro-4-Hydroxyglutamate => (4R)-4-Hydroxy-2-oxoglutarate. L-erythro-4-Hydroxyglutamate + 2-Oxoglutarate <=> (4R)-4-Hydroxy-2-oxoglutarate + L-Glutamate (R05052, EC 2.6.1.1). Catalysed by aspartate aminotransferase: CEP49_02065.
  L-1-Pyrroline-3-hydroxy-5-carboxylate => L-erythro-4-Hydroxyglutamate. L-1-Pyrroline-3-hydroxy-5-carboxylate + NAD+ + 2 H2O <=> L-erythro-4-Hydroxyglutamate + NADH + H+ (R04444, EC 1.2.1.88). Catalysed by RHH-type transcriptional regulator, proline utilization regulon repressor / proline dehydrogenase / delta 1-pyrroline-5-carboxylate dehydrogenase: CEP49_07405.
  L-1-Pyrroline-3-hydroxy-5-carboxylate => L-erythro-4-Hydroxyglutamate. L-1-Pyrroline-3-hydroxy-5-carboxylate + NADP+ + 2 H2O <=> L-erythro-4-Hydroxyglutamate + NADPH + H+ (R04445, EC 1.2.1.88). Catalysed by RHH-type transcriptional regulator, proline utilization regulon repressor / proline dehydrogenase / delta 1-pyrroline-5-carboxylate dehydrogenase: CEP49_07405.
  Carboxynorspermidine => Norspermidine. Carboxynorspermidine <=> Norspermidine + CO2 (R09082, EC 4.1.1.96). Catalysed by carboxynorspermidine decarboxylase: nspC.

The pathway described above: Arginine and proline metabolism - Mergibacter septicus
KEGG pathway msep00330
Class: Metabolism > Amino acid metabolism

Modules complete in this genome
  Proline biosynthesis, glutamate => proline (M00015)
  Proline degradation, proline => glutamate (M00970)
